Vitamins and Cofactor Biosynthesis in Roseovarius aestuarii CECT 7745
Subsystem of EMBL GEMs Roseovarius aestuarii CECT 7745, a genome-scale metabolic model of Roseovarius aestuarii CECT 7745. It holds 8 reactions and 6 genes.
The model file names no subsystems; reactions are grouped by the subsystem or pathway that their identifiers have in BiGG, VMH, KEGG or MetaCyc, so a group may be only a fragment of its pathway.

reaction | equation | compartment | EC | gene rule | PMID
ACPS: Acyl Carrier Protein Synthase | CoA + H2O → 2 H+ + Pantetheine 4'-phosphate + Adenosine 3',5'-bisphosphate | cytosol | 3.6.1.- | WP_085800057.1 | -
CPPPGOAN2: Oxygen Independent coproporphyrinogen-III oxidase | 2 S-Adenosyl-L-methionine + Coproporphyrinogen III + 2 NADPH + 2 Ferredoxin (oxidized form 4:2) → 2 CO2 + 2 5'-Deoxyadenosine + 2 H+ + 2 L-Methionine + 2 NADP+ + Protoporphyrinogen IX + 2 Ferredoxin (reduced form 4:2) | cytosol | - | WP_085799955.1 | -
PPPGO2: Protoporphyrinogen oxidase (anaerobic, menaquinone) | 3 Menaquinone 8 + Protoporphyrinogen IX → 3 Menaquinol 8 + Protoporphyrin | cytosol | - | WP_085798226.1 | -
HMPK2: Hydroxymethylpyrimidine kinase (CTP) | 4-Amino-5-hydroxymethyl-2-methylpyrimidine + CTP → 4-Amino-2-methyl-5-phosphomethylpyrimidine + CDP + H+ | cytosol | - | WP_085799632.1 | -
HMPK3: Hydroxymethylpyrimidine kinase (UTP) | 4-Amino-5-hydroxymethyl-2-methylpyrimidine + UTP → 4-Amino-2-methyl-5-phosphomethylpyrimidine + H+ + UDP | cytosol | - | WP_085799632.1 | -
HMPK4: Hydroxymethylpyrimidine kinase (GTP) | 4-Amino-5-hydroxymethyl-2-methylpyrimidine + GTP → 4-Amino-2-methyl-5-phosphomethylpyrimidine + GDP + H+ | cytosol | - | WP_085799632.1 | -
MTHFR: 5,10-methylenetetrahydrofolate reductase (FADH2) | FADH2 + H+ + 5,10-Methylenetetrahydrofolate → 5-Methyltetrahydrofolate + FAD | cytosol | 1.7.99.5 | WP_085802095.1 | -
PPNCL: Phosphopantothenate-cysteine ligase | D-4'-Phosphopantothenate + CTP + L-Cysteine → N-((R)-4-Phosphopantothenoyl)-L-cysteine + CDP + H+ + Phosphate | cytosol | 6.3.2.5 | WP_085799400.1 | -